Phenylacetate degradation in Candidatus Syntrophocurvum alkaliphilum

Class: Aromatic compound metabolism. Proteins placed by automatic annotation (unreviewed entries).

Member: phenylacetate--CoA ligase (EC 6.2.1.30). Genes: SYNTR_0530 (A0A6I6D7Y9), SYNTR_0961 (A0A6I6DGA1)
  2-phenylacetate + ATP + CoA = phenylacetyl-CoA + AMP + diphosphate [RHEA:20956]
